# Selenocompound metabolism - Pantoea rwandensis
KEGG pathway kln00450
Organism: Pantoea rwandensis (Prokaryotes > Bacteria > Enterobacteria > Pantoea)
Genes are placed on KEGG's reference pathway by orthology. The organism may not use every step.
Class: Metabolism > Metabolism of other amino acids

## Reactions
* L-Selenocysteine => L-Alanine + Hydrogen selenide. L-Selenocysteine + Reduced acceptor <=> Hydrogen selenide + L-Alanine + Acceptor (R03599, EC 4.4.1.16). Catalysed by cysteine desulfurase / selenocysteine lyase: LH22_13875.
* Hydrogen selenide => Selenophosphoric acid. ATP + Hydrogen selenide + H2O <=> AMP + Selenophosphoric acid + Orthophosphate (R03595, EC 2.7.9.3). Catalysed by selenide, water dikinase: LH22_11645.
* L-Seryl-tRNA(Sec) + Selenophosphoric acid => L-Selenocysteinyl-tRNA(Sec). L-Seryl-tRNA(Sec) + Selenophosphoric acid <=> L-Selenocysteinyl-tRNA(Sec) + Orthophosphate (R08219, EC 2.9.1.1). Catalysed by L-seryl-tRNA(Ser) seleniumtransferase: LH22_01950, LH22_04835.
* Selenate => Adenylyl selenate. ATP + Selenate <=> Diphosphate + Adenylyl selenate (R04929, EC 2.7.7.4). Catalysed by sulfate adenylyltransferase subunit 1: cysN (LH22_06990); sulfate adenylyltransferase subunit 2: LH22_06985.
* L-Selenocysteine => L-Selenocystathionine. O-Phosphorylhomoserine + L-Selenocysteine <=> L-Selenocystathionine + Orthophosphate (R04944, EC 2.5.1.48). Catalysed by cystathionine gamma-synthase: LH22_03005.
* L-Selenocystathionine => Selenohomocysteine. L-Selenocystathionine + H2O <=> Selenohomocysteine + Ammonia + Pyruvate (R04941, EC 4.4.1.13). Catalysed by cysteine-S-conjugate beta-lyase: LH22_05515; cysteine-S-conjugate beta-lyase: LH22_13515.
* Selenohomocysteine => L-Selenomethionine. Selenohomocysteine + 5-Methyltetrahydropteroyltri-L-glutamate <=> L-Selenomethionine + Tetrahydropteroyltri-L-glutamate (R09365, EC 2.1.1.13, 2.1.1.14). Catalysed by 5-methyltetrahydrofolate--homocysteine methyltransferase: metH (LH22_01025); 5-methyltetrahydropteroyltriglutamate--homocysteine methyltransferase: LH22_01355, LH22_10920.
* L-Selenomethionine => Methaneselenol. L-Selenomethionine + H2O <=> Methaneselenol + Ammonia + 2-Oxobutanoate (R04770, EC 4.4.1.11). Catalysed by methionine-gamma-lyase: LH22_18660.
* L-Selenomethionine => Selenomethionyl-tRNA(Met). ATP + L-Selenomethionine + tRNA(Met) <=> AMP + Diphosphate + Selenomethionyl-tRNA(Met) (R04773, EC 6.1.1.10). Catalysed by methionyl-tRNA synthetase: metG (LH22_09385).
* L-Selenocysteine => L-Selenocystathionine. O-Succinyl-L-homoserine + L-Selenocysteine <=> L-Selenocystathionine + Succinate (R04946, EC 2.5.1.48). Catalysed by cystathionine gamma-synthase: LH22_03005.
* Selenite => Hydrogen selenide. Hydrogen selenide + 3 NADP+ + 3 H2O <=> Selenite + 3 NADPH + 5 H+ (R03596, EC 1.8.1.9). Catalysed by thioredoxin reductase (NADPH): LH22_15640.
* Methylselenic acid => Methaneselenol. 2 NADPH + 2 H+ + Methylselenic acid <=> 2 NADP+ + 2 H2O + Methaneselenol (R09372, EC 1.8.1.9). Catalysed by thioredoxin reductase (NADPH): LH22_15640.
